Organism: Musa acuminata
Source: MapMan bin assignment (PLAZA 5.0)

Genes assigned to this bin (2):
- Ma01_g08360
- Ma03_g00510

MapMan bin: RNA biosynthesis > DNA-dependent RNA polymerase (Pol) complexes > Pol II catalytic components > subunit 1
Identifier: 15.1.2.1
Parent bin: RNA biosynthesis > DNA-dependent RNA polymerase (Pol) complexes > Pol II catalytic components
